Histidine metabolism in Marinobacter nitratireducens AK21
Subsystem of EMBL GEMs Marinobacter nitratireducens AK21, a genome-scale metabolic model of Marinobacter nitratireducens AK21. It holds 11 reactions and 11 genes.
The model file names no subsystems; reactions are grouped by the subsystem or pathway that their identifiers have in BiGG, VMH, KEGG or MetaCyc, so a group may be only a fragment of its pathway.

- Allantoate + H2O <-> (-)-Ureidoglycolate + Urea in the cytosol. Allantoate amidinohydrolase  reversible (EC 3.5.3.4), no gene assigned.
- ATP + Alpha-D-Ribose 5-phosphate <-> AMP + H+ + 5-Phospho-alpha-D-ribose 1-diphosphate in the cytosol. Phosphoribosylpyrophosphate synthetase (EC 2.7.6.1), encoded by WP_036132037.1.
- ATP + 5-Phospho-alpha-D-ribose 1-diphosphate -> Diphosphate + 1-(5-Phosphoribosyl)-ATP in the cytosol. ATP phosphoribosyltransferase (EC 2.4.2.17), encoded by WP_036130756.1.
- H2O + 1-(5-Phosphoribosyl)-ATP -> H+ + Diphosphate + 1-(5-Phosphoribosyl)-AMP in the cytosol. Phosphoribosyl-ATP pyrophosphatase (EC 3.6.1.31), encoded by WP_036132547.1.
- H2O + 1-(5-Phosphoribosyl)-AMP -> 1-(5-Phosphoribosyl)-5-[(5-phosphoribosylamino)methylideneamino]imidazole-4-carboxamide in the cytosol. Phosphoribosyl-AMP cyclohydrolase (EC 3.5.4.19), encoded by WP_036132545.1.
- 1-(5-Phosphoribosyl)-5-[(5-phosphoribosylamino)methylideneamino]imidazole-4-carboxamide <-> 5-[(5-phospho-1-deoxyribulos-1-ylamino)methylideneamino]-1-(5-phosphoribosyl)imidazole-4-carboxamide in the cytosol. 1-(5-phosphoribosyl)-5-[(5-phosphoribosylamino)methylideneamino)imidazole-4-carboxamide isomerase (EC 5.3.1.16), encoded by WP_036132236.1.
- L-Glutamine + 5-[(5-phospho-1-deoxyribulos-1-ylamino)methylideneamino]-1-(5-phosphoribosyl)imidazole-4-carboxamide -> 5-Amino-1-(5-Phospho-D-ribosyl)imidazole-4-carboxamide + D-erythro-1-(Imidazol-4-yl)glycerol 3-phosphate + L-Glutamate + H+ in the cytosol. Imidazole-glycerol-3-phosphate synthase (EC 4.1.3.-), encoded by WP_036132232.1 and WP_036132238.1.
- D-erythro-1-(Imidazol-4-yl)glycerol 3-phosphate -> H2O + 3-(Imidazol-4-yl)-2-oxopropyl phosphate in the cytosol. Imidazoleglycerol-phosphate dehydratase (EC 4.2.1.19), encoded by WP_036132239.1.
- L-Glutamate + 3-(Imidazol-4-yl)-2-oxopropyl phosphate -> 2-Oxoglutarate + L-Histidinol phosphate in the cytosol. Histidinol-phosphate transaminase (EC 2.6.1.9), encoded by WP_036130761.1.
- H2O + L-Histidinol phosphate -> L-Histidinol + Phosphate in the cytosol. Histidinol-phosphatase (EC 3.1.3.15), encoded by WP_036133243.1.
- H2O + L-Histidinol + 2 NAD+ -> 3 H+ + L-Histidine + 2 NADH in the cytosol. Histidinol dehydrogenase (EC 1.1.1.23), encoded by WP_036130758.1.

Genes: WP_036130756.1, WP_036130758.1, WP_036133243.1, WP_036130761.1, WP_036132232.1, WP_036132238.1, WP_036132239.1, WP_036132545.1, WP_036132547.1, WP_036132236.1, WP_036132037.1